# Ribosome - Methylovorus sp. MP688
KEGG pathway mep03010
Organism: Methylovorus sp. MP688 (Prokaryotes > Bacteria > Betaproteobacteria > Methylovorus)
Projected from a reference pathway through KEGG orthologs, so not all of it need apply to this organism.
Class: Genetic Information Processing > Translation

[Genes]
MPQ_0068: 16S ribosomal RNA [K01977]
MPQ_0670: 16S ribosomal RNA [K01977]
MPQ_0071: 23S ribosomal RNA [K01980]
MPQ_0673: 23S ribosomal RNA [K01980]
MPQ_0072: 5S ribosomal RNA [K01985]
MPQ_0073: 5S ribosomal RNA [K01985]
MPQ_0674: 5S ribosomal RNA [K01985]
rpsA (MPQ_1160): ribosomal protein S1 [K02945]
rpsB (MPQ_1484): ribosomal protein S2 [K02967]
rpsC (MPQ_0326): ribosomal protein S3 [K02982]
rpsD (MPQ_0344): ribosomal protein S4 [K02986]
MPQ_1771: ribosomal protein S4 [K02986]
rpsE (MPQ_0337): ribosomal protein S5 [K02988]
rpsF (MPQ_1508): ribosomal protein S6 [K02990]
rpsG (MPQ_0316): ribosomal protein S7 [K02992]
rpsH (MPQ_0334): ribosomal protein S8 [K02994]
rpsI (MPQ_0059): ribosomal protein S9 [K02996]
rpsJ (MPQ_0319): ribosomal protein S10 [K02946]
rpsK (MPQ_0343): ribosomal protein S11 [K02948]
rpsL (MPQ_0315): ribosomal protein S12 [K02950]
rpsM (MPQ_0342): ribosomal protein S13 [K02952]
rpsN (MPQ_0333): ribosomal protein S14 [K02954]
rpsO (MPQ_0079): ribosomal protein S15 [K02956]
rpsP (MPQ_2331): ribosomal protein S16 [K02959]
rpsQ (MPQ_0329): ribosomal protein S17 [K02961]
rpsR (MPQ_1506): ribosomal protein S18 [K02963]
rpsS (MPQ_0324): ribosomal protein S19 [K02965]
rpsT (MPQ_0542): ribosomal protein S20 [K02968]
rpsU (MPQ_2320): ribosomal protein S21 [K02970]
rplA (MPQ_0310): ribosomal protein L1 [K02863]
rplB (MPQ_0323): ribosomal protein L2 [K02886]
rplC (MPQ_0320): ribosomal protein L3 [K02906]
rplE (MPQ_0332): ribosomal protein L5 [K02931]
rplF (MPQ_0335): ribosomal protein L6 [K02933]
rplI (MPQ_1505): ribosomal protein L9 [K02939]
rplJ (MPQ_0311): ribosomal protein L10 [K02864]
rplK (MPQ_0309): ribosomal protein L11 [K02867]
rplL (MPQ_0312): ribosomal protein L7/L12 [K02935]
rplM (MPQ_0058): ribosomal protein L13 [K02871]
rplN (MPQ_0330): ribosomal protein L14 [K02874]
rplO (MPQ_0339): ribosomal protein L15 [K02876]
rplP (MPQ_0327): ribosomal protein L16 [K02878]
rplQ (MPQ_0346): ribosomal protein L17 [K02879]
rplR (MPQ_0336): ribosomal protein L18 [K02881]
rplS (MPQ_2328): ribosomal protein L19 [K02884]
rplT (MPQ_0756): ribosomal protein L20 [K02887]
rplU (MPQ_0536): ribosomal protein L21 [K02888]
rplV (MPQ_0325): ribosomal protein L22 [K02890]
rplW (MPQ_0322): Ribosomal protein L25/L23 [K02892]
rplX (MPQ_0331): ribosomal protein L24 [K02895]
rplY (MPQ_2036): ribosomal 5S rRNA E-loop binding protein Ctc/L25/TL5 [K02897]
rpmA (MPQ_0537): ribosomal protein L27 [K02899]
rpmB (MPQ_0352): ribosomal protein L28 [K02902]
rpmC (MPQ_0328): ribosomal protein L29 [K02904]
rpmD (MPQ_0338): ribosomal protein L30 [K02907]
rpmE (MPQ_2280): ribosomal protein L31 [K02909]
rpmG (MPQ_0351): ribosomal protein L33 [K02913]
rpmI (MPQ_0755): ribosomal protein L35 [K02916]
